Lyases: phosphorus-oxygen lyases (EC 4.6) in the metabolic network rhea_BRADU of Bradyrhizobium diazoefficiens (strain JCM 10833 / BCRC 13528 / IAM 13628 / NBRC 14792 / USDA 110)

- cyclic pyranopterin monophosphate synthase: (8S)-3',8-cyclo-7,8-dihydroguanosine 5'-triphosphate <=> cyclic pyranopterin phosphate + diphosphate [generic compartment 1]. Genes: moaC. EC 4.6.1.17
- 2-C-methyl-D-erythritol 2,4-cyclodiphosphate synthase: CMP + 2-C-methyl-D-erythritol 2,4-cyclic diphosphate <=> 4-CDP-2-C-methyl-D-erythritol 2-phosphate [generic compartment 1]. Genes: AAV28_RS19050. EC 4.6.1.12
